N-acetylmuramate degradation in Spiroplasma poulsonii

Class: Amino-sugar metabolism. Proteins placed by automatic annotation (unreviewed entries).

Member: N-acetylmuramic acid 6-phosphate etherase (EC 4.2.1.126). Genes: murQ (SMSRO_SF017840, A0A2P6FEN3)
  N-acetyl-D-muramate 6-phosphate + H2O = N-acetyl-D-glucosamine 6-phosphate + (R)-lactate [RHEA:26410]
